Organism: Aquilegia oxysepala
Source: MapMan bin assignment (PLAZA 5.0)

Genes assigned to this bin (2):
- Aqoxy520s001
- Aqoxy7G01675

MapMan bin: DNA damage response > DNA repair polymerase activities > DNA polymerase theta (TEB)
Identifier: 14.2.2
Parent bin: DNA damage response > DNA repair polymerase activities
